Peptide metabolism in Anaerotignum lactatifermentans DSM 14214
Subsystem of AGORA2 Anaerotignum lactatifermentans DSM 14214, a genome-scale metabolic model of Anaerotignum lactatifermentans DSM 14214, version 2.01. It holds 18 reactions and 2 genes.

1. Hydrolysis of L-alanyl-L-aspartate, EC 3.4.11.23
   L-alanyl-L-aspartate + H2O <-> L-alanine + L-aspartate  (cytosol)
   Genes: BUB35_RS08180 or BUB35_RS08360

2. Hydrolysis of L-alanyl-L-glutamine, EC 3.4.11.23
   L-alanyl-L-glutamine + H2O <-> L-alanine + L-glutamine  (cytosol)
   Genes: BUB35_RS08180 or BUB35_RS08360

3. Hydrolysis of L-alanyl-L-glutamate, EC 3.4.11.23
   L-alanyl-L-glutamate + H2O <-> L-alanine + L-glutamate  (cytosol)
   Genes: BUB35_RS08180 or BUB35_RS08360

4. Hydrolysis of L-alanylglycine, EC 3.4.11.23
   L-alanylglycine + H2O <-> L-alanine + Glycine  (cytosol)
   Genes: BUB35_RS08180 or BUB35_RS08360

5. Hydrolysis of L-alanyl-L-histidine, EC 3.4.11.23
   L-alanyl-L-histidine + H2O <-> L-alanine + L-histidine  (cytosol)
   Genes: BUB35_RS08180 or BUB35_RS08360

6. Hydrolysis of L-alanyl-L-leucine, EC 3.4.11.23
   L-alanyl-L-leucine + H2O <-> L-alanine + L-leucine  (cytosol)
   Genes: BUB35_RS08180 or BUB35_RS08360

7. Hydrolysis of L-alanyl-L-threonine, EC 3.4.11.23
   L-alanyl-L-threonine + H2O <-> L-alanine + L-threonine  (cytosol)
   Genes: BUB35_RS08180 or BUB35_RS08360

8. Hydrolysis of L-methionyl-L-alanine, EC 3.4.11.23
   H2O + L-methionyl-L-alanine <-> L-alanine + L-methionine  (cytosol)
   Genes: BUB35_RS08180 or BUB35_RS08360

9. Hydrolysis of Glycyl-L-methionine, EC 3.4.11.23
   Glycyl-L-methionine + H2O <-> Glycine + L-methionine  (cytosol)
   Genes: BUB35_RS08180 or BUB35_RS08360

10. Hydrolysis of Glycyl-L-asparagine, EC 3.4.11.23
   Glycyl-L-asparagine + H2O <-> L-asparagine + Glycine  (cytosol)
   Genes: BUB35_RS08180 or BUB35_RS08360

11. Hydrolysis of Glycyl-L-aspartate, EC 3.4.11.23
   Glycyl-L-aspartate + H2O <-> L-aspartate + Glycine  (cytosol)
   Genes: BUB35_RS08180 or BUB35_RS08360

12. Hydrolysis of Glycyl-L-glutamine, EC 3.4.11.23
   Glycyl-L-glutamine + H2O <-> L-glutamine + Glycine  (cytosol)
   Genes: BUB35_RS08180 or BUB35_RS08360

13. Hydrolysis of Glycyl-L-glutamate, EC 3.4.11.23
   Glycyl-L-glutamate + H2O <-> L-glutamate + Glycine  (cytosol)
   Genes: BUB35_RS08180 or BUB35_RS08360

14. Hydrolysis of Glycylleucine, EC 3.4.11.2
   Glycylleucine + H2O <-> Glycine + L-leucine  (cytosol)
   Genes: BUB35_RS08180 or BUB35_RS08360

15. Hydrolysis of Glycylphenylalanine, EC 3.4.11.2
   Glycylphenylalanine + H2O <-> Glycine + L-phenylalanine  (cytosol)
   Genes: BUB35_RS08180 or BUB35_RS08360

16. Hydrolysis of Prolylglycine, EC 3.4.13.18
   Glycylproline + H2O <-> Glycine + L-proline  (cytosol)
   Genes: BUB35_RS08180 or BUB35_RS08360

17. Hydrolysis of Glycyl-L-tyrosine, EC 3.4.11.23
   Glycyl-L-tyrosine + H2O <-> Glycine + L-tyrosine  (cytosol)
   Genes: BUB35_RS08180 or BUB35_RS08360

18. Gly-Cys aminopeptidase
   Gly-Cys + H2O -> L-cysteine + Glycine  (cytosol)
   Genes: BUB35_RS08180 or BUB35_RS08360